Organism: Erigeron canadensis
Source: MapMan bin assignment (PLAZA 5.0)

Genes assigned to this bin (2):
- ECA238G0092
- ECA238G2197

MapMan bin: Protein modification > lipidation > Cys-linked prenylation > type-I protein prenyltransferase heterodimer > subunit beta
Identifier: 18.3.2.1.2
Parent bin: Protein modification > lipidation > Cys-linked prenylation > type-I protein prenyltransferase heterodimer
